N-acetylmuramate degradation in Luteitalea pratensis

Class: Amino-sugar metabolism. Proteins placed by automatic annotation (unreviewed entries).

Member: N-acetylmuramic acid 6-phosphate etherase (EC 4.2.1.126). Genes: murQ_1 (LuPra_01883, A0A143PLM8), murQ_2 (LuPra_03489, A0A143PR30)
  N-acetyl-D-muramate 6-phosphate + H2O = N-acetyl-D-glucosamine 6-phosphate + (R)-lactate [RHEA:26410]
